Glycogen biosynthesis in Pseudomyxococcus hansupus

Class: Glycan biosynthesis. Proteins placed by automatic annotation (unreviewed entries).

Member: glucose-1-phosphate adenylyltransferase (EC 2.7.7.27). Genes: glgC (A176_005458, A0A0H4WYP7)
  alpha-D-glucose 1-phosphate + ATP + H(+) = ADP-alpha-D-glucose + diphosphate [RHEA:12120]
Member: starch synthase (EC 2.4.1.21). Genes: glgA (A176_005704, A0A0H4XKL4)
  [(1->4)-alpha-D-glucosyl](n) + ADP-alpha-D-glucose = [(1->4)-alpha-D-glucosyl](n+1) + ADP + H(+) [RHEA:18189]
Other members. Genes: glgB (A176_003257, A0A0H4WYB0)
